Pathway: Retinol metabolism - Limulus polyphemus (Atlantic horseshoe crab)
KEGG pathway lpol00830
Organism: Limulus polyphemus (Atlantic horseshoe crab) (Eukaryotes > Animals > other Arthropods > Chelicerates)
Projected from a reference pathway through KEGG orthologs, so not all of it need apply to this organism.
Class: Metabolism > Metabolism of cofactors and vitamins

Reactions
Retinal => Retinoate. Retinal + NAD+ + H2O <=> Retinoate + NADH + H+ (R02123, EC 1.2.1.36). Catalysed by retinal dehydrogenase: 106469656, 106472721.
Retinoate => all-trans-18-Hydroxyretinoic acid. Retinoate + [Reduced NADPH---hemoprotein reductase] + Oxygen <=> all-trans-18-Hydroxyretinoic acid + [Oxidized NADPH---hemoprotein reductase] + H2O (R08390, EC 1.14.14.1). Catalysed by cytochrome P450 family 3 subfamily A: 106460260, 106472174.
Retinoate => all-trans-5,6-Epoxyretinoic acid. Retinoate + NADPH + H+ + Oxygen <=> all-trans-5,6-Epoxyretinoic acid + NADP+ + H2O (R08391, EC 1.14.14.1). Catalysed by cytochrome P450 family 3 subfamily A: 106460260, 106472174.
Retinoate => all-trans-4-Hydroxyretinoic acid. Retinoate + [Reduced NADPH---hemoprotein reductase] + Oxygen <=> all-trans-4-Hydroxyretinoic acid + [Oxidized NADPH---hemoprotein reductase] + H2O (R08392, EC 1.14.14.1). Catalysed by cytochrome P450 family 3 subfamily A: 106460260, 106472174.
11-cis-Retinol => 11-cis-Retinyl palmitate. Palmitoyl-CoA + 11-cis-Retinol <=> CoA + 11-cis-Retinyl palmitate (R08381, EC 2.3.1.76). Catalysed by diacylglycerol O-acyltransferase 1: 106458216, 106470606.
9-cis-Retinal => 9-cis-Retinoic acid. 9-cis-Retinal + NAD+ + H2O <=> 9-cis-Retinoic acid + NADH + H+ (R08385, EC 1.2.1.36). Catalysed by retinal dehydrogenase: 106469656, 106472721.
9-cis-Retinol <=> 9-cis-Retinal. 9-cis-Retinol + NADP+ <=> 9-cis-Retinal + NADPH + H+ (R08383, EC 1.1.1.-). Catalysed by retinol dehydrogenase 12: 106458425, 106467823, 106471257, 106473715.
Retinol <=> Retinal. Retinol + NAD+ <=> Retinal + NADH + H+ (R02124, EC 1.1.1.1, 1.1.1.105). Catalysed by S-(hydroxymethyl)glutathione dehydrogenase / alcohol dehydrogenase: Fdh (106459688), 106460142, 106463362, 106464329; all-trans-retinol dehydrogenase (NAD+): 106458619, 106458784, 106475751.
Retinol => Retinyl ester. Acyl-CoA + Retinol <=> CoA + Retinyl ester (R02366, EC 2.3.1.76). Catalysed by diacylglycerol O-acyltransferase 1: 106458216, 106470606.
Retinol <=> Retinyl palmitate. Palmitoyl-CoA + Retinol <=> CoA + Retinyl palmitate (R02367, EC 2.3.1.76). Catalysed by diacylglycerol O-acyltransferase 1: 106458216, 106470606.
Retinol <=> Retinal. Retinol + NADP+ <=> Retinal + NADPH + H+ (R08379, EC 1.1.1.300). Catalysed by retinol dehydrogenase 12: 106458425, 106467823, 106471257, 106473715.
